Organism: Carassius auratus. Proteins placed by automatic annotation (unreviewed entries).

Member: 2-methoxy-6-polyprenyl-1,4-benzoquinol methylase (EC 2.1.1.201). Genes: coq5 (A0A6P6MVJ9)
  a 2-methoxy-6-(all-trans-polyprenyl)benzene-1,4-diol + S-adenosyl-L-methionine = a 5-methoxy-2-methyl-3-(all-trans-polyprenyl)benzene-1,4-diol + S-adenosyl-L-homocysteine + H(+) [RHEA:28286]
Member: 3-demethylubiquinol 3-O-methyltransferase (EC 2.1.1.64); polyprenyldihydroxybenzoate methyltransferase (EC 2.1.1.114). Genes: coq3 (A0A6P6PGQ3)
  a 3-demethylubiquinol + S-adenosyl-L-methionine = a ubiquinol + S-adenosyl-L-homocysteine + H(+) [RHEA:44380]
  a 3-demethylubiquinone + S-adenosyl-L-methionine = a ubiquinone + S-adenosyl-L-homocysteine [RHEA:81215]
  a 3,4-dihydroxy-5-(all-trans-polyprenyl)benzoate + S-adenosyl-L-methionine = a 4-hydroxy-3-methoxy-5-(all-trans-polyprenyl)benzoate + S-adenosyl-L-homocysteine + H(+) [RHEA:44452]
Member: 4-hydroxybenzoate polyprenyltransferase (EC 2.5.1.39). Genes: LOC113049658 (A0A6P6KA39), LOC113080767 (A0A6P6NJG5)
  an all-trans-polyprenyl diphosphate + 4-hydroxybenzoate = a 4-hydroxy-3-(all-trans-polyprenyl)benzoate + diphosphate [RHEA:44504]
  all-trans-decaprenyl diphosphate + 4-hydroxybenzoate = 4-hydroxy-3-(all-trans-decaprenyl)benzoate + diphosphate [RHEA:44564]
  all-trans-nonaprenyl diphosphate + 4-hydroxybenzoate = 4-hydroxy-3-(all-trans-nonaprenyl)benzoate + diphosphate [RHEA:17709]
Member: 4-hydroxybenzoate polyprenyltransferase (EC 2.5.1.39). Genes: LOC113107791 (A0A6P6PYP2), ubiad1 (A0A6P6Q2Q1)
  all-trans-decaprenyl diphosphate + 4-hydroxybenzoate = 4-hydroxy-3-(all-trans-decaprenyl)benzoate + diphosphate [RHEA:44564]
  menadiol + (2E,6E,10E)-geranylgeranyl diphosphate = menaquinol-4 + diphosphate [RHEA:74083]
Member: 3-demethoxyubiquinol 3-hydroxylase (EC 1.14.99.60). Genes: LOC113047060 (A0A6P6JWC7), coq7 (A0A6P6NSQ6)
  a 5-methoxy-2-methyl-3-(all-trans-polyprenyl)benzene-1,4-diol + AH2 + O2 = a 3-demethylubiquinol + A + H2O [RHEA:50908]
Member: 4-hydroxy-3-methoxy-5-polyprenylbenzoate decarboxylase (EC 4.1.1.130). Genes: coq4 (A0A6P6K7U3)
  a 4-hydroxy-3-methoxy-5-(all-trans-polyprenyl)benzoate + H(+) = a 2-methoxy-6-(all-trans-polyprenyl)phenol + CO2 [RHEA:81179]
Member: 2-methoxy-6-polyprenylphenol 4-hydroxylase (EC 1.14.15.46); 4-hydroxy-3-polyprenylbenzoate 5-hydroxylase (EC 1.14.15.45). Genes: LOC113060526 (A0A6P6LL53), coq6 (A0A6P6R7X9)
  a 2-methoxy-6-(all-trans-polyprenyl)phenol + 2 reduced [2Fe-2S]-[ferredoxin] + O2 + 2 H(+) = a 2-methoxy-6-(all-trans-polyprenyl)benzene-1,4-diol + 2 oxidized [2Fe-2S]-[ferredoxin] + H2O [RHEA:81183]
  a 4-hydroxy-3-(all-trans-polyprenyl)benzoate + 2 reduced [2Fe-2S]-[ferredoxin] + O2 + 2 H(+) = a 3,4-dihydroxy-5-(all-trans-polyprenyl)benzoate + 2 oxidized [2Fe-2S]-[ferredoxin] + H2O [RHEA:81195]
Other members. Genes: LOC113043730 (A0A6P6JHE0), LOC113051038 (A0A6P6KDS6), LOC113066815 (A0A6P6MD93), LOC113120456 (A0A6P6RKW2), LOC113120744 (A0A6P6RMN3)

Pathway: ubiquinone biosynthesis (cofactor biosynthesis) in Carassius auratus.
